# Photosynthesis > calvin cycle > fructose 1,6-bisphosphate aldolase

Organism: Allium sativum
Source: MapMan bin assignment (PLAZA 5.0)

Genes assigned to this bin (3):
- Asa5G04464
- Asa8G05696
- Asa8G02646

Identifier: 1.2.5
Parent bin: Photosynthesis > calvin cycle
